A KEGG organism pathway
Organism: Egibacter rhizosphaerae (Prokaryotes > Bacteria > Actinomycetota > Egibacter)
Derived from the reference map by orthology, which does not show that the pathway is active here.

## Reactions
* Nitrite => Nitric oxide. Nitric oxide + H2O + Ferricytochrome c <=> Nitrite + Ferrocytochrome c + H+ (R00783, EC 1.7.2.1). Catalysed by nitrite reductase (NO-forming): ER308_09855, ER308_16815.
* Nitrite => Nitric oxide. Nitric oxide + H2O + Oxidized azurin <=> Nitrite + Reduced azurin + H+ (R00785, EC 1.7.2.1). Catalysed by nitrite reductase (NO-forming): ER308_09855, ER308_16815.
* Carbamoyl phosphate => Carbamate. ATP + Carbamate <=> ADP + Carbamoyl phosphate (R01395, EC 2.7.2.2). Catalysed by carbamate kinase: ER308_05760.
* Ammonia => L-Glutamine. ATP + L-Glutamate + Ammonia <=> ADP + Orthophosphate + L-Glutamine (R00253, EC 6.3.1.2). Catalysed by glutamine synthetase: glnA (ER308_00675), ER308_00710.
* L-Glutamate <=> Ammonia. L-Glutamate + NAD+ + H2O <=> 2-Oxoglutarate + Ammonia + NADH + H+ (R00243, EC 1.4.1.2, 1.4.1.3). Catalysed by glutamate dehydrogenase: ER308_01675; glutamate dehydrogenase (NAD(P)+): ER308_14435; glutamate dehydrogenase: ER308_01065.
* L-Glutamate <=> Ammonia. L-Glutamate + NADP+ + H2O <=> 2-Oxoglutarate + Ammonia + NADPH + H+ (R00248, EC 1.4.1.13, 1.4.1.3). Catalysed by glutamate dehydrogenase (NAD(P)+): ER308_14435; glutamate synthase (NADPH) large chain: gltB (ER308_21180); glutamate synthase (NADPH) small chain: ER308_21175.
* L-Glutamine => L-Glutamate. 2 L-Glutamate + NADP+ <=> L-Glutamine + 2-Oxoglutarate + NADPH + H+ (R00114, EC 1.4.1.13). Catalysed by glutamate synthase (NADPH) large chain: gltB; glutamate synthase (NADPH) small chain: ER308_21175.
* CO2 => HCO3-. HCO3- + H+ <=> CO2 + H2O (R10092, EC 4.2.1.1). Catalysed by carbonic anhydrase: ER308_01880.
* Formamide => Ammonia + Formate. Formamide + H2O <=> Formate + Ammonia (R00524, EC 3.5.1.49). Catalysed by formamidase: ER308_19870.

The pathway described above: Nitrogen metabolism - Egibacter rhizosphaerae
KEGG pathway erz00910
Class: Metabolism > Energy metabolism
